Multi-process regulation > phosphatidylinositol and inositol phosphate system > biosynthesis > phosphatidylinositol kinase activities > phosphatidylinositol 4-phosphate 5-kinase (PIP5K)
Digitaria exilis, MapMan bin assignment (PLAZA 5.0)

Identifier: 27.5.1.4.3
Parent bin: Multi-process regulation > phosphatidylinositol and inositol phosphate system > biosynthesis > phosphatidylinositol kinase activities

Genes assigned to this bin (14):
Dexi3B01G0005190, Dexi2A01G0035720, Dexi2B01G0034440, Dexi4A01G0024690, Dexi9B01G0039720, Dexi9B01G0034020, Dexi8A01G0002740, Dexi9A01G0040600, Dexi9B01G0016480, Dexi9A01G0011840, Dexi4B01G0024070, Dexi3A01G0005160, Dexi8B01G0002410, Dexi9A01G0035370
